Organism: Falsiroseomonas stagni DSM 19981. Proteins placed by automatic annotation (unreviewed entries).

Sub-pathway: UDP-N-acetyl-alpha-D-glucosamine from N-acetyl-alpha-D-glucosamine 1-phosphate
Step 1 of 1: UDP-N-acetylglucosamine diphosphorylase (EC 2.7.7.23); glucosamine-1-phosphate N-acetyltransferase (EC 2.3.1.157). Genes: glmU (SAMN02745775_1011272, A0A1I3YFG2)
  N-acetyl-alpha-D-glucosamine 1-phosphate + UTP + H(+) = UDP-N-acetyl-alpha-D-glucosamine + diphosphate [RHEA:13509]
  alpha-D-glucosamine 1-phosphate + acetyl-CoA = N-acetyl-alpha-D-glucosamine 1-phosphate + CoA + H(+) [RHEA:13725]

Pathway: UDP-N-acetyl-alpha-D-glucosamine biosynthesis (nucleotide-sugar biosynthesis) in Falsiroseomonas stagni DSM 19981.
